Zfp384
Organism: Mus musculus (translated from human by orthology)
Identifier: E9Q1A5

Regulation collected from pathway and interaction resources:
- Foxp3 (Forkhead box protein P3) regulates transcription of Zfp384 [HTRIdb; PMID 20554955]